MapMan bin: Protein biosynthesis > organelle machinery > plastidial ribosome biogenesis > small ribosomal subunit proteome > component uS8c
Species: Solanum lycopersicum
Database: MapMan bin assignment (MapMan store resource 539)
Identifier: 17.6.2.3.8
Parent bin: Protein biosynthesis > organelle machinery > plastidial ribosome biogenesis > small ribosomal subunit proteome

Genes assigned to this bin (3):
- rps8 (ribosomal protein S8)
- Solyc00g500031
- Solyc00g500076
